A KEGG organism pathway
Organism: Bacillus paramycoides JYZ-SD5 (Prokaryotes > Bacteria > Bacilli > Caryophanales)
Genes are placed on KEGG's reference pathway by orthology. The organism may not use every step.
Only part of this genome's gene assignments is listed here.

Reactions
L-Aspartate => beta-Alanine. L-Aspartate <=> beta-Alanine + CO2 (R00489, EC 4.1.1.11). Catalysed by aspartate 1-decarboxylase: panD (AAG068_07765).

The pathway described above: beta-Alanine metabolism - Bacillus paramycoides JYZ-SD5
KEGG pathway bpay00410
Class: Metabolism > Metabolism of other amino acids
